Biotin biosynthesis in Aquilegia coerulea

Class: Cofactor biosynthesis. Proteins placed by automatic annotation (unreviewed entries).

Other members. Genes: AQUCO_05800080v1 (A0A2G5CEL8)
